One subsystem of EMBL GEMs Bacillus panaciterrae DSM 19096, a genome-scale metabolic model of Bacillus panaciterrae DSM 19096: 20 reactions and 9 genes.
The model file names no subsystems; reactions are grouped by the subsystem or pathway that their identifiers have in BiGG, VMH, KEGG or MetaCyc, so a group may be only a fragment of its pathway.

reaction | equation | compartment | EC | gene rule | PMID
Aerobactin reductase | 2 Aerobactin + Reduced riboflavin → 2 Aerobactin minus Fe3 + 2 Fe2+ + 2 H+ + Riboflavin | cytosol | - | - | -
Aerobactin secretion (to periplasm) | Aerobactin minus Fe3 [cytosol] + H+ [periplasm] → H+ [cytosol] + Aerobactin minus Fe3 [periplasm] | several | - | - | -
Cadmium (+2) transport in via permease (no H+) | Cadmium [periplasm] → Cadmium [cytosol] | several | - | WP_028400105.1 | -
Cobalt transport in via permease (no H+) | Co2+ [periplasm] → Co2+ [cytosol] | several | - | WP_028400105.1 | -
Cuprous Oxidase (Cu+1) | 4 Cu+ + 4 H+ + O2 → 4 Cu2+ + 2 H2O | periplasm | 1.16.3 | WP_028400088.1 | -
Copper transport in via permease (no H+) | Cu2+ [periplasm] → Cu2+ [cytosol] | several | - | WP_028400105.1 | -
FMNH2-dependent monooxygenase (methanesulfonate) | Reduced FMN + Methanesulfonate + O2 → Formaldehyde + FMN + H+ + H2O + Sulfite | cytosol | 1.14.14.5 | WP_028401240.1 | -
Ferrioxamine Fe III reduction and offloading | Reduced riboflavin + 2 Ferrioxamine-G-fe → 2 Fe2+ + 2 H+ + Riboflavin + 2 Ferrioxamine-G | cytosol | - | - | -
Magnesium (Mg+2) transport in/out via proton antiport (periplasm) | 2 H+ [cytosol] + Magnesium [periplasm] ⇌ Magnesium [cytosol] + 2 H+ [periplasm] | several | - | - | -
Magnesium (Mg+2) ABC transporter (ubtake, periplasm) | ATP [cytosol] + H2O [cytosol] + Magnesium [periplasm] → ADP [cytosol] + H+ [cytosol] + Magnesium [cytosol] + Phosphate [cytosol] | several | 3.6.3.2 | WP_028402680.1 | -
Manganese transport in via permease (no H+) | Mn2+ [periplasm] → Mn2+ [cytosol] | several | - | WP_028400105.1 | -
Molybdate transport via ABC system (periplasm) | ATP [cytosol] + H2O [cytosol] + Molybdate [periplasm] → ADP [cytosol] + H+ [cytosol] + Molybdate [cytosol] + Phosphate [cytosol] | several | 3.6.3.29 | WP_028402994.1 and WP_028402995.1 and WP_028402996.1 and WP_028402997.1 | -
Nitrious oxide transport (diffusion) | Nitrous oxide [periplasm] ⇌ Nitrous oxide [cytosol] | several | - | none (spontaneous) | -
Ammonia reversible transport (periplasm) | Ammonium [periplasm] ⇌ Ammonium [cytosol] | several | - | none (spontaneous) | -
Nitrate transport in via nitrite antiport (periplasm) | Nitrite [cytosol] + Nitrate [periplasm] → Nitrate [cytosol] + Nitrite [periplasm] | several | - | WP_051317002.1 | -
O2 transport via diffusion (periplasm) | O2 [periplasm] ⇌ O2 [cytosol] | several | - | none (spontaneous) | -
Phosphate reversible transport via symport (periplasm) | H+ [periplasm] + Phosphate [periplasm] ⇌ H+ [cytosol] + Phosphate [cytosol] | several | - | - | -
Sulfate transport via ABC system (periplasm) | ATP [cytosol] + H2O [cytosol] + Sulfate [periplasm] → ADP [cytosol] + H+ [cytosol] + Phosphate [cytosol] + Sulfate [cytosol] | several | 3.6.3.25 | WP_028402994.1 and WP_028402995.1 and WP_028402996.1 and WP_028402997.1 | -
Thiosulfate transport via ABC system (periplasm) | ATP [cytosol] + H2O [cytosol] + Thiosulfate [periplasm] → ADP [cytosol] + H+ [cytosol] + Phosphate [cytosol] + Thiosulfate [cytosol] | several | 3.6.3.25 | WP_028402994.1 and WP_028402995.1 and WP_028402996.1 and WP_028402997.1 | -
Zinc transport in via permease (no H+) | Zinc [periplasm] → Zinc [cytosol] | several | - | WP_028400105.1 | -

Genes: WP_028400105.1, WP_028400088.1, WP_028401240.1, WP_028402680.1, WP_028402994.1, WP_028402995.1, WP_028402996.1, WP_028402997.1, WP_051317002.1

Subsystem: Inorganic Ion Transport and Metabolism